2-deoxy-D-ribose 1-phosphate degradation in Viridibacillus arenosi FSL R5-213

Class: Carbohydrate degradation. Proteins placed by automatic annotation (unreviewed entries).

Sub-pathway: D-glyceraldehyde 3-phosphate and acetaldehyde from 2-deoxy-alpha-D-ribose 1-phosphate
Step 2 of 2: deoxyribose-phosphate aldolase (EC 4.1.2.4). Genes: deoC (C176_15252, W4EQ41)
  2-deoxy-D-ribose 5-phosphate = D-glyceraldehyde 3-phosphate + acetaldehyde [RHEA:12821]
